Ligand: GDF5
Organism: Equus caballus

Receptors in cell-cell communication lists:
1. ACVR2A: listed by ConnectomeDB2025; inferred from the human pair; PMID 8702914
2. ACVR2B: listed by ConnectomeDB2025; inferred from the human pair; PMID 19735544, 8702914
3. BMPR1A: listed by ConnectomeDB2025; inferred from the human pair; PMID 19956691, 9525338
4. BMPR1B: listed by ConnectomeDB2025; inferred from the human pair; PMID 11282024, 15569154, 19735544, 19956691, 8702914
5. BMPR2: listed by ConnectomeDB2025; inferred from the human pair; PMID 8702914, 9525338
6. ROR2: listed by ConnectomeDB2025; inferred from the human pair; PMID 15569154